Pathway: Nucleotide excision repair - Paraburkholderia megapolitana
KEGG pathway pmeg03420
Organism: Paraburkholderia megapolitana (Prokaryotes > Bacteria > Betaproteobacteria > Paraburkholderia)
Genes are placed on KEGG's reference pathway by orthology. The organism may not use every step.
Class: Genetic Information Processing > Replication and repair

Genes:
mfd (FNZ07_22445): transcription-repair coupling factor [K03723; EC 5.6.2.4]
uvrA (FNZ07_26540): excinuclease ABC subunit A [K03701]
uvrB (FNZ07_20060): excinuclease ABC subunit UvrB [K03702]
uvrC (FNZ07_27410): excinuclease ABC subunit UvrC [K03703]
FNZ07_26950: AAA family ATPase [K03657; EC 5.6.2.4]
FNZ07_27680: ATP-dependent helicase [K03657; EC 5.6.2.4]
polA (FNZ07_06455): DNA polymerase I [K02335; EC 2.7.7.7]
ligA (FNZ07_24750): NAD-dependent DNA ligase LigA [K01972; EC 6.5.1.2]
